# 676757378 targets

Organism: Sisymbrium irio
Source: PlantRegMap
Method: promoter scan with the factor's binding motif, no further support

Genes with the motif in their promoter (315):
676695276, 676697470, 676697702, 676697730, 676697930, 676697960, 676698230, 676698782, 676698852, 676698962, 676699188, 676699190, 676700980, 676701056, 676701854, 676702270, 676702302, 676702618, 676702632, 676702656, 676702662, 676703038, 676703570, 676703588, 676704238,
676704258, 676704518, 676704612, 676705388, 676705894, 676705914, 676705918, 676706542, 676706844, 676707428, 676707508, 676707754, 676708132, 676708244, 676708392, 676711258, 676711342, 676712226, 676712454, 676712642, 676712704, 676712876, 676712892, 676713092, 676713190,
676713452, 676713578, 676713600, 676713834, 676713900, 676714000, 676714522, 676714860, 676715330, 676716134, 676716384, 676716482, 676716910, 676716928, 676717326, 676718012, 676718224, 676718554, 676719324, 676719486, 676720002, 676720308, 676720344, 676720466, 676720468,
676720634, 676720742, 676721036, 676721926, 676722374, 676722536, 676722628, 676722680, 676722694, 676722734, 676722916, 676722976, 676724464, 676724964, 676725426, 676725510, 676725774, 676725998, 676726588, 676726628, 676726672, 676726846, 676727064, 676727108, 676727258,
676727260, 676727630, 676727702, 676728034, 676728188, 676728726, 676729224, 676730000, 676730010, 676730676, 676730758, 676730808, 676731004, 676731172, 676731174, 676731774, 676731948, 676732078, 676732248, 676733062, 676733074, 676733222, 676734052, 676734242, 676734526,
676735066, 676735522, 676735604, 676735624, 676736298, 676736322, 676737114, 676737318, 676737484, 676737684, 676738224, 676738238, 676738290, 676739084, 676739350, 676739418, 676739426, 676739656, 676740930, 676741852, 676743066, 676743096, 676743550, 676743908, 676744062,
676744174, 676744618, 676744908, 676745456, 676745752, 676745926, 676746392, 676746456, 676746548, 676746616, 676746746, 676747754, 676747936, 676748034, 676749130, 676749330, 676749422, 676749870, 676750388, 676750552, 676750608, 676752092, 676752622, 676752994, 676753356,
676753546, 676753634, 676753818, 676753908, 676753978, 676754000, 676754022, 676754326, 676756228, 676756376, 676756676, 676757008, 676757158, 676757732, 676757894, 676758050, 676758062, 676758074, 676758260, 676758336, 676759212, 676759374, 676759928, 676759934, 676760006,
676760154, 676760444, 676760608, 676761468, 676761592, 676762644, 676762646, 676763260, 676763832, 676763834, 676764030, 676764248, 676764252, 676764588, 676764858, 676764886, 676765162, 676765716, 676765910, 676767204, 676767206, 676767232, 676767378, 676767700, 676767758,
676767866, 676768170, 676768490, 676768580, 676768758, 676768826, 676769498, 676770286, 676770838, 676772040, 676772116, 676772890, 676773318, 676773626, 676773784, 676773786, 676773878, 676773908, 676774808, 676775234, 676775404, 676775860, 676776364, 676776708, 676777106,
676777230, 676777332, 676777434, 676777572, 676778204, 676778348, 676779008, 676779018, 676779126, 676779128, 676781216, 676781262, 676781266, 676781358, 676781378, 676781380, 676781908, 676782144, 676782334, 676782430, 676782952, 676783124, 676783864, 676783866, 676784108,
676784840, 676785018, 676785836, 676785970, 676786530, 676786766, 676786810, 676787198, 676787292, 676787320, 676787812, 676787918, 676787922, 676787964, 676788224, 676788228, 676788244, 676788420, 676788666, 676789264, 676789286, 676790224, 676790604, 676790638, 676790902,
676790926, 676791618, 676791660, 676792018, 676792024, 676792160, 676792248, 676792284, 676793062, 676793382, 676793892, 676793894, 676794284, 676794430, 676794432
